Entner-Doudoroff pathway in Lentzea albidocapillata

Class: Carbohydrate metabolism. Proteins placed by automatic annotation (unreviewed entries).

Member: phosphogluconate dehydratase (EC 4.2.1.12). Genes: edd (SAMN05660733_04680, A0A1W2EY13)
  6-phospho-D-gluconate = 2-dehydro-3-deoxy-6-phospho-D-gluconate + H2O [RHEA:17277]
